L-lysine degradation via saccharopine pathway in Pitta sordida

Class: Amino-acid degradation. Proteins placed by automatic annotation (unreviewed entries).

Sub-pathway: glutaryl-CoA from L-lysine
Step 1 of 6: saccharopine dehydrogenase (NAD(+), L-glutamate-forming) (EC 1.5.1.9); saccharopine dehydrogenase (NADP(+), L-lysine-forming) (EC 1.5.1.8). Genes: Aass (PITSOR_R04399, A0A851FDH3)
  L-saccharopine + NAD(+) + H2O = (S)-2-amino-6-oxohexanoate + L-glutamate + NADH + H(+) [RHEA:24520]
  L-saccharopine + NADP(+) + H2O = L-lysine + 2-oxoglutarate + NADPH + H(+) [RHEA:19373]

Not placed at a step:
Other members. Genes: Dlst (PITSOR_R08767, A0A851FSY4)
